# Pcm1
Organism: Rattus norvegicus (translated from human by orthology)
Identifier: A0A8I5ZUW5

Regulation collected from pathway and interaction resources:
Bbs4 activates Pcm1 [HINT, HPRD, IntAct, Lit-BM-17, SPIKE, Wang; PMID 15107855, 17574030, 18000879, 18772192, 22500027, 16189514]
A6KNF0 inhibits Pcm1 [BioGRID, HINT, IntAct, SIGNOR; PMID 25795303, 26638075, 33961781, 24121310]
Plk4 (Serine/threonine-protein kinase PLK4) activates Pcm1 [PhosphoSite, REACH, RLIMS-P, SIGNOR, Sparser, Wang, iPTMnet; PMID 26755742, 28712572, 29171762]
A6J4J4 acts on Pcm1 [SPIKE; PMID 17525332]
Signalling regulators without a cited paper, each activates Pcm1: A6JH03, Nek2l1 [Wang]; Tnni3k [PhosphoNetworks, Wang]
Binding partners, no direction known: 4933427D14Rikl [HINT, IntAct; PMID 26297806, 26638075]; A0A8I5ZSP3 [HINT, Wang; PMID 26616734, 30217970, 36931259]; A0A8I6A7T0 [HINT, HPRD, SPIKE; PMID 33961781, 16189514]; A6HZ05 [HINT, Lit-BM-17; PMID 17574030, 18000879]; A6I8I5 [HINT, Wang; PMID 24421332, 35709258]; A6IRI2 [HINT, IntAct; PMID 26297806, 26496610, 26638075]; Cdk5rap2 [HINT, Wang; PMID 26297806, 35709258]; Cep131 [HINT, IntAct, Wang; PMID 24121310, 26297806, 26638075, 35271311]; Cep290 [HINT, IntAct, Wang; PMID 24421332, 26638075, 18772192]; Cep72 [HINT, HPRD, IntAct, Lit-BM-17, Wang; PMID 26297806, 26638075, 16189514, 19447967, 31515488, 23443559]; Csnk1d [HINT, Wang; PMID 26638075, 32707033]; Dynll1 [HINT, Wang; PMID 26496610, 30217970]; Eps8 [HPRD, SPIKE; PMID 16189514]; Exoc8 [HPRD, SPIKE; PMID 16189514]; Gabarap [ELM, IntAct; PMID 31053714, 31519908, 28712572]; Hap1 [HPRD, SPIKE; PMID 9361024, 16713569]; Mapre1 [HINT, Wang; PMID 26496610, 35271311]; Necab2 [HINT, IntAct; PMID 33961781, 27107012, 32296183]; Ofd1 [HINT, IntAct, Wang; PMID 24089205, 26496610, 26638075]; Pibf1 [HINT, IntAct; PMID 26297806, 26638075]; Ssx2ip [HINT, IntAct; PMID 24397932, 26638075]; Ttc8 [HPRD, SPIKE; PMID 14520415, 16189514]; Ywhaz [HINT, SPIKE; PMID 15161933, 26616734, 36931259]